Organism: Aedes aegypti. Proteins placed by automatic annotation (unreviewed entries).

Sub-pathway: (S)-3-hydroxy-3-methylglutaryl-CoA from 3-isovaleryl-CoA
Step 1 of 3: isovaleryl-CoA dehydrogenase (EC 1.3.8.4); short-chain acyl-CoA dehydrogenase (EC 1.3.8.1). Genes: 5577139 (A0A1S4F3T4)
  3-methylbutanoyl-CoA + oxidized [electron-transfer flavoprotein] + H(+) = 3-methylbut-2-enoyl-CoA + reduced [electron-transfer flavoprotein] [RHEA:12276]
  hexanoyl-CoA + oxidized [electron-transfer flavoprotein] + H(+) = (2E)-hexenoyl-CoA + reduced [electron-transfer flavoprotein] [RHEA:43464]
  butanoyl-CoA + oxidized [electron-transfer flavoprotein] + H(+) = (2E)-butenoyl-CoA + reduced [electron-transfer flavoprotein] [RHEA:24004]
  pentanoyl-CoA + oxidized [electron-transfer flavoprotein] + H(+) = (2E)-pentenoyl-CoA + reduced [electron-transfer flavoprotein] [RHEA:43456]
Step 2 of 3: methylcrotonoyl-CoA carboxylase (EC 6.4.1.4). Genes: 5579025 (A0A1S4G0N4)
  3-methylbut-2-enoyl-CoA + hydrogencarbonate + ATP = 3-methyl-(2E)-glutaconyl-CoA + ADP + phosphate + H(+) [RHEA:13589]

Pathway: L-leucine degradation (amino-acid degradation) in Aedes aegypti.
